Carbohydrate-active enzymes of one genome, by CAZy family (locus or protein name [GenBank protein]).
Glycoside Hydrolases (GH) in 6 proteins; GlycosylTransferases (GT) in 26 proteins

GH13 (2): CHINAEXTREME_10100 [APW98117.1]; CHINAEXTREME_12360 [APW98517.1]
GH15 (3): CHINAEXTREME_10105 [APW98118.1]; CHINAEXTREME_10130 [APW98123.1]; CHINAEXTREME_17695 [APW99486.1]
GHnc (1): CHINAEXTREME_00470 [APW96328.1]
GT2 (12): CHINAEXTREME_07475 [APX00035.1]; CHINAEXTREME_09045 [APW97917.1]; CHINAEXTREME_08995 [APW97909.1]; CHINAEXTREME_19610 [APW99841.1]; CHINAEXTREME_05580 [APW97274.1]; CHINAEXTREME_04905 [APW97147.1]; CHINAEXTREME_04380 [APW97053.1]; CHINAEXTREME_00590 [APW96348.1]; CHINAEXTREME_16555 [APX00121.1]; CHINAEXTREME_04895 [APW97146.1]; CHINAEXTREME_17335 [APW99425.1]; CHINAEXTREME_00340 [APW96302.1]
GT4 (9): CHINAEXTREME_16805 [APW99330.1]; CHINAEXTREME_14350 [APW98882.1]; CHINAEXTREME_00185 [APW96273.1]; CHINAEXTREME_14355 [APW98883.1]; CHINAEXTREME_09040 [APX00045.1]; CHINAEXTREME_02835 [APW96771.1]; CHINAEXTREME_14385 [APW98889.1]; CHINAEXTREME_04855 [APW97138.1]; CHINAEXTREME_19245 [APW99773.1]
GT8 (1): CHINAEXTREME_14340 [APW98880.1]
GT20 (2): CHINAEXTREME_00420 [APW96318.1]; CHINAEXTREME_16385 [APW99251.1]
GT66 (1): CHINAEXTREME_09050 [APW97918.1]
GT75 (1): CHINAEXTREME_07460 [APW97619.1]

This is Halobiforma lacisalsi AJ5.